Organism: Cenchrus purpureus
Source: MapMan bin assignment (PLAZA 5.0)

Genes assigned to this bin (18):
GWHGAORA021261, GWHGAORA011411, GWHGAORA027770, GWHGAORA063272, GWHGAORA056222, GWHGAORA049133, GWHGAORA056224, GWHGAORA052563, GWHGAORA006641, GWHGAORA063251, GWHGAORA018118, GWHGAORA021231, GWHGAORA027769, GWHGAORA049139, GWHGAORA049203, GWHGAORA027768, GWHGAORA052424, GWHGAORA056223

MapMan bin: Solute transport > carrier-mediated transport > MFS superfamily > OCT family > organic cation transporter (OCT)
Identifier: 24.2.2.3.2
Parent bin: Solute transport > carrier-mediated transport > MFS superfamily > OCT family
